Pathway: N-Glycan biosynthesis - Babylonia areolata (ivory shell)
KEGG pathway barl00510
Organism: Babylonia areolata (ivory shell) (Eukaryotes > Animals > other Protostomes > Mollusks)
Projected from a reference pathway through KEGG orthologs, so not all of it need apply to this organism.
Only part of this genome's gene assignments is listed here.
Class: Metabolism > Glycan biosynthesis and metabolism

N-glycan precursor biosynthesis (module M00055, complete in this genome)
(1) Dolichyl phosphate => N-Acetyl-D-glucosaminyldiphosphodolichol. Reaction R05969.
(2) N-Acetyl-D-glucosaminyldiphosphodolichol => N,N'-Chitobiosyldiphosphodolichol. UDP-N-acetyl-D-glucosamine + N-Acetyl-D-glucosaminyldiphosphodolichol <=> UDP + N,N'-Chitobiosyldiphosphodolichol (R05970, EC 2.4.1.141). Catalysed by beta-1,4-N-acetylglucosaminyltransferase: 143292440; beta-1,4-N-acetylglucosaminyltransferase: 143280436.
(3) N,N'-Chitobiosyldiphosphodolichol => (GlcNAc)2 (Man)1 (PP-Dol)1. GDP-D-mannose + N,N'-Chitobiosyldiphosphodolichol <=> GDP + G00003 (R05972, EC 2.4.1.142). Catalysed by beta-1,4-mannosyltransferase: 143292983.
(4) (GlcNAc)2 (Man)1 (PP-Dol)1 => (GlcNAc)2 (Man)2 (PP-Dol)1. GDP-D-mannose + G00003 <=> GDP + G00004 (R05973, EC 2.4.1.132). Catalysed by alpha-1,3/alpha-1,6-mannosyltransferase: 143279882.
(5) (GlcNAc)2 (Man)2 (PP-Dol)1 => (GlcNAc)2 (Man)3 (PP-Dol)1. GDP-D-mannose + G00004 <=> GDP + G00005 (R06238, EC 2.4.1.257). Catalysed by alpha-1,3/alpha-1,6-mannosyltransferase: 143279882.
(6) (GlcNAc)2 (Man)3 (PP-Dol)1 => (GlcNAc)2 (Man)4 (PP-Dol)1. G00005 + GDP-D-mannose <=> G10526 + GDP (R06127, EC 2.4.1.131). Catalysed by alpha-1,2-mannosyltransferase: 143298863.
(7) (GlcNAc)2 (Man)4 (PP-Dol)1 => (GlcNAc)2 (Man)5 (PP-Dol)1. G10526 + GDP-D-mannose <=> G00006 + GDP (R06128, EC 2.4.1.131). Catalysed by alpha-1,2-mannosyltransferase: 143298863.
(8) (GlcNAc)2 (Man)5 (PP-Dol)1 => (GlcNAc)2 (Man)6 (PP-Dol)1. Dolichyl phosphate D-mannose + G00006 <=> Dolichyl phosphate + G10595 (R06258, EC 2.4.1.258). Catalysed by alpha-1,3-mannosyltransferase: 143301860.
(9) (GlcNAc)2 (Man)6 (PP-Dol)1 => (GlcNAc)2 (Man)7 (PP-Dol)1. Dolichyl phosphate D-mannose + G10595 <=> Dolichyl phosphate + G10596 (R06259, EC 2.4.1.259). Catalysed by alpha-1,2-mannosyltransferase: 143275400.
(10) (GlcNAc)2 (Man)7 (PP-Dol)1 => (GlcNAc)2 (Man)8 (PP-Dol)1. Dolichyl phosphate D-mannose + G10596 <=> Dolichyl phosphate + G10597 (R06260, EC 2.4.1.260). Catalysed by alpha-1,6-mannosyltransferase: 143290968.
(11) (GlcNAc)2 (Man)8 (PP-Dol)1 => (GlcNAc)2 (Man)9 (PP-Dol)1. Dolichyl phosphate D-mannose + G10597 <=> Dolichyl phosphate + G00007 (R06261, EC 2.4.1.261). Catalysed by alpha-1,2-mannosyltransferase: 143275400.
(12) From the substrate of step 1: Dolichyl phosphate => Dolichyl beta-D-glucosyl phosphate. UDP-glucose + Dolichyl phosphate <=> UDP + Dolichyl beta-D-glucosyl phosphate (R01005, EC 2.4.1.117). Catalysed by dolichyl-phosphate beta-glucosyltransferase: 143298573.
(13) Dolichyl beta-D-glucosyl phosphate + (GlcNAc)2 (Man)9 (PP-Dol)1 => (Glc)1 (GlcNAc)2 (Man)9 (PP-Dol)1. Dolichyl D-glucosyl phosphate + G00007 <=> Dolichyl phosphate + G10598 (R06262, EC 2.4.1.267). Catalysed by alpha-1,3-glucosyltransferase: 143295327.
(14) (Glc)1 (GlcNAc)2 (Man)9 (PP-Dol)1 => (Glc)2 (GlcNAc)2 (Man)9 (PP-Dol)1. Dolichyl D-glucosyl phosphate + G10598 <=> Dolichyl phosphate + G10599 (R06263, EC 2.4.1.265). Catalysed by alpha-1,3-glucosyltransferase: 143298821.
(15) (Glc)2 (GlcNAc)2 (Man)9 (PP-Dol)1 => (Glc)3 (GlcNAc)2 (Man)9 (PP-Dol)1. Dolichyl D-glucosyl phosphate + G10599 <=> Dolichyl phosphate + G00008 (R06264, EC 2.4.1.256). Catalysed by alpha-1,2-glucosyltransferase: 143299532.

N-glycan biosynthesis, complex type (module M00075, partly present)
(1) (GlcNAc)3 (Man)5 (Asn)1 => (GlcNAc)3 (Man)3 (Asn)1. G00013 + 2 H2O <=> G00014 + 2 alpha-D-Mannose (R05984, EC 3.2.1.114). Catalysed by alpha-mannosidase II: 143295905.
(2) (GlcNAc)3 (Man)3 (Asn)1 => (GlcNAc)4 (Man)3 (Asn)1. UDP-N-acetyl-D-glucosamine + G00014 <=> UDP + G00015 (R05985, EC 2.4.1.143). Catalysed by alpha-1,6-mannosyl-glycoprotein beta-1,2-N-acetylglucosaminyltransferase: 143293461.
(3) (GlcNAc)4 (Man)3 (Asn)1 => (GlcNAc)5 (Man)3 (Asn)1. Reaction R05986.
(4) From the product of step 2: (GlcNAc)4 (Man)3 (Asn)1 => (GlcNAc)5 (Man)3 (Asn)1. UDP-N-acetyl-D-glucosamine + G00015 <=> UDP + G00020 (R05987, EC 2.4.1.145). Catalysed by alpha-1,3-mannosylglycoprotein beta-1,4-N-acetylglucosaminyltransferase A/B: 143298706.
(5) (GlcNAc)5 (Man)3 (Asn)1 => (GlcNAc)6 (Man)3 (Asn)1. Reaction R05991.
(6) (GlcNAc)6 (Man)3 (Asn)1 => (GlcNAc)7 (Man)3 (Asn)1. Reaction R05992.
(7) From the product of step 2: (GlcNAc)4 (Man)3 (Asn)1 => Core fucose. GDP-L-fucose + G00015 <=> GDP + Core fucose (R05988, EC 2.4.1.68). Catalysed by glycoprotein 6-alpha-L-fucosyltransferase: 143281598.
(8) Core fucose => (Gal)2 (GlcNAc)4 (LFuc)1 (Man)3 (Asn)1. 2 UDP-D-galactose + Core fucose <=> 2 UDP + G00017 (R05989, EC 2.4.1.38). Catalysed by beta-1,4-galactosyltransferase 2: 143282265; beta-1,4-galactosyltransferase 3: 143284094.
(9) (Gal)2 (GlcNAc)4 (LFuc)1 (Man)3 (Asn)1 => DS 3. Reaction R05990.

N-glycan precursor trimming (module M00073, partly present)
(1) (Glc)3 (GlcNAc)2 (Man)9 (Asn)1 => (Glc)2 (GlcNAc)2 (Man)9 (Asn)1. Reaction R05979.
(2) (Glc)2 (GlcNAc)2 (Man)9 (Asn)1 => (Glc)1 (GlcNAc)2 (Man)9 (Asn)1. H2O + G00171 <=> D-Glucose + G00010 (R05980, EC 3.2.1.207). Catalysed by mannosyl-oligosaccharide alpha-1,3-glucosidase: 143295658.
(3) (Glc)1 (GlcNAc)2 (Man)9 (Asn)1 => (GlcNAc)2 (Man)9 (Asn)1. H2O + G00010 <=> D-Glucose + G00011 (R05981, EC 3.2.1.207). Catalysed by mannosyl-oligosaccharide alpha-1,3-glucosidase: 143295658.
(4) (GlcNAc)2 (Man)9 (Asn)1 => (GlcNAc)2 (Man)8 (Asn)1. H2O + G00011 <=> D-Mannose + G10694 (R06722, EC 3.2.1.209). Catalysed by endoplasmic reticulum Man9GlcNAc2 1,2-alpha-mannosidase: 143289414.
(5) (GlcNAc)2 (Man)8 (Asn)1 => (GlcNAc)2 (Man)5 (Asn)1. G10694 + 3 H2O <=> G00012 + 3 D-Mannose (R12479, EC 3.2.1.113). Catalysed by mannosyl-oligosaccharide alpha-1,2-mannosidase: 143283455.

Further reactions
(Glc)3 (GlcNAc)2 (Man)9 (PP-Dol)1 + Protein asparagine => Dolichyl diphosphate + (Glc)3 (GlcNAc)2 (Man)9 (Asn)1. Protein asparagine + G00008 <=> Dolichyl diphosphate + G00009 (R05976, EC 2.4.99.18). Catalysed by dolichyl-diphosphooligosaccharide---protein glycosyltransferase subunit 1 (ribophorin I): 143284683; dolichyl-diphosphooligosaccharide---protein glycosyltransferase subunit 2 (ribophorin II): 143291192; dolichyl-diphosphooligosaccharide---protein glycosyltransferase subunit DAD1/OST2: 143300737; dolichyl-diphosphooligosaccharide---protein glycosyltransferase subunit DDOST/WBP1: 143301936; dolichyl-diphosphooligosaccharide---protein glycosyltransferase subunit MAGT1/TUSC3: 143299209; oligosaccharyltransferase complex subunit OSTC: 143289781; transmembrane protein 258: 143298114; dolichyl-diphosphooligosaccharide--protein glycosyltransferase subunit KCP2: 143297226.
Dolichol => Dolichyl phosphate. CTP + Dolichol <=> CDP + Dolichyl phosphate (R01018, EC 2.7.1.108). Catalysed by dolichol kinase: 143282533.
GDP-mannose + Dolichyl phosphate => Dolichyl phosphate D-mannose. GDP-mannose + Dolichyl phosphate <=> GDP + Dolichyl phosphate D-mannose (R01009, EC 2.4.1.83). Catalysed by dolichol phosphate-mannose biosynthesis regulatory protein: 143289566; dolichol-phosphate mannosyltransferase subunit 3: 143285057.
(GlcNAc)2 (Man)5 (Asn)1 => (GlcNAc)3 (Man)5 (Asn)1. UDP-N-acetyl-D-glucosamine + G00012 <=> UDP + G00013 (R05983, EC 2.4.1.101). Catalysed by alpha-1,3-mannosyl-glycoprotein beta-1,2-N-acetylglucosaminyltransferase: 143276052.
Dolichyl diphosphate => Dolichyl phosphate. Dolichyl diphosphate + H2O <=> Dolichyl phosphate + Orthophosphate (R01004, EC 3.6.1.43). Catalysed by dolichyldiphosphatase: 143289798.
Polyprenol => Dolichol. Dolichol + NADP+ <=> Polyprenol + NADPH + H+ (R12299, EC 1.3.1.94). Catalysed by 3-oxo-5-alpha-steroid 4-dehydrogenase 3 / polyprenol reductase: 143299018.
Polyprenol => ditrans,polycis-Polyprenal. Polyprenol + NAD+ <=> ditrans,polycis-Polyprenal + NADH + H+ (R13402, EC 1.1.1.441). Catalysed by polyprenol dehydrogenase [NAD(P)H]: 143299055.
ditrans,polycis-Polyprenal => Dolichal. Dolichal + NADP+ <=> ditrans,polycis-Polyprenal + NADPH + H+ (R13444, EC 1.3.1.94). Catalysed by 3-oxo-5-alpha-steroid 4-dehydrogenase 3 / polyprenol reductase: 143299018.
Dolichal => Dolichol. Dolichol + NADP+ <=> Dolichal + NADPH + H+ (R13403, EC 1.1.1.441). Catalysed by polyprenol dehydrogenase [NAD(P)H]: 143299055.

Interactions and regulation (reference wiring, genes placed by orthology)
143289414 [MAN1B] is linked to 143283455 [MAN1A_C] (relation type not given).
143283455 [MAN1A_C] is linked to 143276052 [MGAT1] (relation type not given).

Modules complete in this genome
N-glycan precursor biosynthesis (M00055)
N-glycosylation by oligosaccharyltransferase (M00072)
